Riboflavin biosynthesis in Aureobasidium subglaciale EXF-2481

Class: Cofactor biosynthesis. Proteins placed by automatic annotation (unreviewed entries).

Sub-pathway: 2-hydroxy-3-oxobutyl phosphate from D-ribulose 5-phosphate
Step 1 of 1: 3,4-dihydroxy-2-butanone-4-phosphate synthase (EC 4.1.99.12). Genes: AUEXF2481DRAFT_594 (A0A074Z337)
  D-ribulose 5-phosphate = (2S)-2-hydroxy-3-oxobutyl phosphate + formate + H(+) [RHEA:18457]

Sub-pathway: riboflavin from 2-hydroxy-3-oxobutyl phosphate and 5-amino-6-(D-ribitylamino)uracil
Step 1 of 2: 6,7-dimethyl-8-ribityllumazine synthase (EC 2.5.1.78). Genes: AUEXF2481DRAFT_701527 (A0A074YY56)
  (2S)-2-hydroxy-3-oxobutyl phosphate + 5-amino-6-(D-ribitylamino)uracil = 6,7-dimethyl-8-(1-D-ribityl)lumazine + phosphate + 2 H2O + H(+) [RHEA:26152]
